# Mismatch repair - Microbacterium testaceum
KEGG pathway mts03430
Organism: Microbacterium testaceum (Prokaryotes > Bacteria > Actinomycetota > Microbacterium)
Derived from the reference map by orthology, which does not show that the pathway is active here.
Class: Genetic Information Processing > Replication and repair

DNA mismatch repair (MMR) is a highly conserved biological pathway that plays a key role in maintaining genomic stability. MMR corrects DNA mismatches generated during DNA replication, thereby preventing mutations from becoming permanent in dividing cells. MMR also suppresses homologous recombination and was recently shown to play a role in DNA damage signaling. Defects in MMR are associated with genome-wide instability, predisposition to certain types of cancer including HNPCC, resistance to certain chemotherapeutic agents, and abnormalities in meiosis and sterility in mammalian systems. The Escherichia coli MMR pathway has been extensively studied and is well characterized. In E. coli, the mismatch-activated MutS-MutL-ATP complex licenses MutH to incise the nearest unmethylated GATC sequence. UvrD and an exonuclease generate a gap. This gap is filled by pol III and DNA ligase. The GATC sites are then methylated by Dam. Several human MMR proteins have been identified based on their homology to E. coli MMR proteins. These include human homologs of MutS and MutL. Although E. coli MutS and MutL proteins are homodimers, human MutS and MutL homologs are heterodimers. The role of hemimethylated dGATC sites as a signal for strand discrimination is not conserved from E. coli to human. Human MMR is presumed to be nick-directed in vivo, and is thought to discriminate daughter and template strands using a strand-specific nick.

## Genes
* uvrD (MTES_0771): superfamily I DNA and RNA helicase [K03657; EC 5.6.2.4]
* MTES_3120: superfamily I DNA and RNA helicase [K03657; EC 5.6.2.4]
* MTES_3123: superfamily I DNA and RNA helicase [K03657; EC 5.6.2.4]
* MTES_3017: exonuclease VII, large subunit [K03601; EC 3.1.11.6]
* xseB (MTES_3016): exonuclease VII small subunit [K03602; EC 3.1.11.6]
* ssb (MTES_1556): single-stranded DNA-binding protein [K03111]
* MTES_3309: single-stranded DNA-binding protein [K03111]
* dnaE (MTES_0092): DNA polymerase III, alpha subunit [K02337; EC 2.7.7.7]
* dnaN (MTES_1507): DNA polymerase sliding clamp subunit [K02338; EC 2.7.7.7]
* MTES_2628: DNA polymerase III, gamma/tau subunits [K02343; EC 2.7.7.7]
* MTES_3371: DNA polymerase III, delta subunit [K02340; EC 2.7.7.7]
* MTES_2674: ATPase [K02341; EC 2.7.7.7]
* MTES_1576: DNA polymerase III, epsilon subunit [K02342; EC 2.7.7.7]
* MTES_3027: DNA polymerase III, epsilon subunit [K02342; EC 2.7.7.7]
* MTES_3619: DNA polymerase III, epsilon subunit [K02342; EC 2.7.7.7]
* ligA (MTES_3291): NAD-dependent DNA ligase [K01972; EC 6.5.1.2]
